3-deoxy-D-manno-octulosonate biosynthesis in Flavisolibacter ginsengisoli DSM 18119

Class: Carbohydrate biosynthesis. Proteins placed by automatic annotation (unreviewed entries).

Sub-pathway: 3-deoxy-D-manno-octulosonate from D-ribulose 5-phosphate
Step 2 of 3: 3-deoxy-8-phosphooctulonate synthase (EC 2.5.1.55). Genes: SAMN02745131_01815 (A0A1M4YYT8)
  D-arabinose 5-phosphate + phosphoenolpyruvate + H2O = 3-deoxy-alpha-D-manno-2-octulosonate-8-phosphate + phosphate [RHEA:14053]
